Pathway: Teichoic acid biosynthesis - Teichococcus cervicalis
KEGG pathway rcv00552
Organism: Teichococcus cervicalis (Prokaryotes > Bacteria > Alphaproteobacteria > Roseomonas)
Genes are placed on KEGG's reference pathway by orthology. The organism may not use every step.
Class: Metabolism > Glycan biosynthesis and metabolism

Teichoic acids (TAs) are a class of cell surface glycopolymers found in the cell wall of Gram-positive bacteria. They are anionic polymers consisting of glycerol phosphate (GroP) or ribitol phosphate (RboP) repeat units linked by phosphodiester bonds. There are two types of teichoic acids: wall teichoic acid (WTA), which is attached to peptidoglycan by a disaccharide linkage unit, and lipoteichoic acid (LTA), which is attached to the plasma membrane by the Glc-DAG anchor. The repat units of both WTA and LTA may further be modified by glycosyl residues and/or D-alanine esters, generating structural variations.

Reactions:
* di-trans,poly-cis-Undecaprenyl diphosphate => di-trans,poly-cis-Undecaprenyl phosphate. di-trans,poly-cis-Undecaprenyl diphosphate + H2O <=> di-trans,poly-cis-Undecaprenyl phosphate + Orthophosphate (R05627, EC 3.6.1.27). Catalysed by undecaprenyl-diphosphatase: PFY06_00500.

Compounds on the reference map, across all species:
UDP-N-acetyl-alpha-D-glucosamine; Choline; D-Alanine; CDP-choline; Phosphatidylglycerol; CDP-glycerol; Choline phosphate; 1,2-Diacyl-sn-glycerol; CDP-ribitol; di-trans,poly-cis-Undecaprenyl diphosphate; UDP-2-acetamido-4-dehydro-2,6-dideoxyglucose; di-trans,poly-cis-Undecaprenyl phosphate; N-Acetyl-beta-D-mannosaminyl-(1->4)-N-acetyl-alpha-D-glucosaminyl-diphospho-ditrans,octacis-undecaprenol; UDP-D-glucose; UDP-D-galactose; UDP-N-acetyl-D-glucosamine; UDP-N-acetyl-D-galactosamine; UDP-N-acetyl-D-mannosamine; beta-GlcNAc-P-undecaprenol; N-Acetyl-alpha-D-glucosaminyl-diphospho-ditrans,octacis-undecaprenol; 4-O-[(2R)-1-Glycerophospho]-N-acetyl-beta-D-mannosaminyl-(1->4)-N-acetyl-alpha-D-glucosaminyl-diphospho-ditrans,octacis-undecaprenol; PolyGroP-WTA; alpha-Glycosylated WTA; Und-PP-GlcNAc-ManNAc-GroP-RboP; PolyRboP-WTA; beta-Glycosylated WTA; (Ala)1 (Glc)1 (GlcNAc)1 (Gro)1 (ManNAc)1 (Rib-ol)2 (*)1 (P)3 (PP-Und)1; (GlcNAc)1 (Gro)2 (ManNAc)1 (P)2 (PP-Und)1; (GlcNAc)1 (Gro)2 (ManNAc)1 (Rib-ol)1 (*)1 (P)3 (PP-Und)1; alpha-O-GlcNAcylated WTA; (Ala)1 (GlcNAc)2 (Gro)2 (ManNAc)1 (Rib-ol)1 (*)1 (P)3 (PP-Und)1; beta-O-GlcNAcylated WTA; (Ala)1 (GlcNAc)2 (Gro)2 (ManNAc)1 (Rib-ol)1 (*)1 (P)3 (PP-Und)1; (GlcNAc)2 (Gro)2 (ManNAc)1 (Rib-ol)1 (*)1 (P)3 (PP-Und)1; (Ala)1 (GlcNAc)2 (Gro)2 (ManNAc)1 (Rib-ol)1 (*)1 (P)3 (PP-Und)1; (Ala)1 (Glc)1 (GlcNAc)1 (Gro)2 (ManNAc)1 (*)1 (P)2 (PP-Und)1; beta-Glc-DAG; Glc2-DAG; GroP-Glc2DAG; Polyglycerolphosphate lipoteichoic acid; (DAG)1 (Glc)2 (GlcNAc)1 (Gro)2 (*)1 (P)2; (Ala)1 (DAG)1 (Glc)2 (GlcNAc)1 (Gro)2 (*)1 (P)2; alpha-Glc-DAG; GalGlc-DAG; GroP-Gal-Glc-DAG; Polyglycerolphosphate lipoteichoic acid; Und-P-Gal; (DAG)1 (Gal)2 (Glc)1 (Gro)2 (*)1 (P)2; (Ala)1 (DAG)1 (Gal)2 (Glc)1 (Gro)2 (*)1 (P)2; UDP-AATGal; (FucNAc4N)1 (PP-Und)1; (FucNAc4N)1 (Glc)1 (PP-Und)1; (FucNAc4N)1 (Glc)1 (Rib-ol)1 (P)1 (PP-Und)1; (FucNAc4N)1 (GalNAc)1 (Glc)1 (Rib-ol)1 (P)1 (PP-Und)1; (FucNAc4N)1 (GalNAc)2 (Glc)1 (Rib-ol)1 (P)1 (PP-Und)1; (Cho)1 (FucNAc4N)1 (GalNAc)2 (Glc)1 (Rib-ol)1 (P)2 (PP-Und)1; (Cho)2 (FucNAc4N)1 (GalNAc)2 (Glc)1 (Rib-ol)1 (P)3 (PP-Und)1; (Cho)4 (FucNAc4N)2 (GalNAc)4 (Glc)2 (Rib-ol)2 (*)1 (P)6 (PP-Und)1; (Cho)4 (DAG)1 (FucNAc4N)2 (GalNAc)4 (Glc)3 (Rib-ol)2 (*)1 (P)6

Related pathways:
* Glycerolipid metabolism; Terpenoid backbone biosynthesis
